Glycine biosynthesis in Craterilacuibacter sinensis

Class: Amino-acid biosynthesis. Proteins placed by automatic annotation (unreviewed entries).

Sub-pathway: glycine from L-serine
Step 1 of 1: glycine hydroxymethyltransferase (EC 2.1.2.1). Genes: glyA (GQF02_08075, A0A845BJN2)
  (6R)-5,10-methylene-5,6,7,8-tetrahydrofolate + glycine + H2O = (6S)-5,6,7,8-tetrahydrofolate + L-serine [RHEA:15481]
